Serotonin biosynthesis in Mystacornis crossleyi

Class: Aromatic compound metabolism. Proteins placed by automatic annotation (unreviewed entries).

Sub-pathway: serotonin from L-tryptophan
Step 1 of 2: tryptophan 5-monooxygenase (EC 1.14.16.4). Genes: Tph1 (MYSCRO_R06429, A0A7L2SCN0)
  (6R)-L-erythro-5,6,7,8-tetrahydrobiopterin + L-tryptophan + O2 = 5-hydroxy-L-tryptophan + (4aS,6R)-4a-hydroxy-L-erythro-5,6,7,8-tetrahydrobiopterin [RHEA:16709]
